Alpha-ribazole biosynthesis in Inmirania thermothiophila

Class: Nucleoside biosynthesis. Proteins placed by automatic annotation (unreviewed entries).

Sub-pathway: alpha-ribazole from 5,6-dimethylbenzimidazole
Step 1 of 2: nicotinate-nucleotide--dimethylbenzimidazole phosphoribosyltransferase (EC 2.4.2.21). Genes: cobT (EDC57_1241, A0A3N1XZM4)
  5,6-dimethylbenzimidazole + nicotinate beta-D-ribonucleotide = alpha-ribazole 5'-phosphate + nicotinate + H(+) [RHEA:11196]
